Organism: Phalacrocorax carbo. Proteins placed by automatic annotation (unreviewed entries).

Member: galactosylceramidase (EC 3.2.1.46); glucosylceramidase (EC 3.2.1.45). Genes: N336_09619 (A0A093RC77)
  a beta-D-galactosyl-(1<->1')-N-acylsphing-4-enine + cholesterol = cholesteryl 3-beta-D-galactoside + an N-acylsphing-4-enine [RHEA:70235]
  1-(beta-D-galactosyl)-N-dodecanoylsphing-4-enine + cholesterol = cholesteryl 3-beta-D-galactoside + N-dodecanoylsphing-4-enine [RHEA:70255]
  beta-D-glucosyl-N-(9Z-octadecenoyl)-sphing-4E-enine + cholesterol = N-(9Z-octadecenoyl)-sphing-4-enine + cholesteryl 3-beta-D-glucoside [RHEA:58324]
  a beta-D-galactosyl-(1<->1')-N-acylsphing-4-enine + H2O = D-galactose + an N-acylsphing-4-enine [RHEA:14297]
  a beta-D-glucosyl-(1<->1')-N-acylsphing-4-enine + cholesterol = cholesteryl 3-beta-D-glucoside + an N-acylsphing-4-enine [RHEA:58264]
  a beta-D-glucosyl-(1<->1')-N-acylsphing-4-enine + H2O = an N-acylsphing-4-enine + D-glucose [RHEA:13269]
  cholesteryl 3-beta-D-glucoside + H2O = cholesterol + D-glucose [RHEA:11956]
  beta-D-glucosyl-N-octanoylsphing-4E-enine + cholesterol = N-octanoylsphing-4-enine + cholesteryl 3-beta-D-glucoside [RHEA:70303]
  beta-D-glucosyl-(1<->1')-N-(15Z-tetracosenoyl)-sphing-4-enine + cholesterol = N-(15Z-tetracosenoyl)-sphing-4-enine + cholesteryl 3-beta-D-glucoside [RHEA:70315]
  beta-D-xylosyl-(1<->1')-N-(9Z-octadecenoyl)-sphing-4-enine + cholesterol = cholesteryl 3-beta-D-xyloside + N-(9Z-octadecenoyl)-sphing-4-enine [RHEA:70251]
  a beta-D-xylosyl-(1<->1')-N-acylsphing-4-enine + cholesterol = cholesteryl 3-beta-D-xyloside + an N-acylsphing-4-enine [RHEA:70239]
  beta-D-glucosyl-(1<->1)-N-octadecanoylsphing-4-enine + cholesterol = cholesteryl 3-beta-D-glucoside + N-octadecanoylsphing-4-enine [RHEA:70311]
  beta-D-glucosyl-N-dodecanoylsphing-4-enine + cholesterol = N-dodecanoylsphing-4-enine + cholesteryl 3-beta-D-glucoside [RHEA:70307]
Other members. Genes: N336_03889 (A0A093R1P2)

Pathway: cholesterol metabolism (steroid metabolism) in Phalacrocorax carbo.
